Pathway: Vancomycin resistance - Deinococcus aetherius
KEGG pathway dah01502
Organism: Deinococcus aetherius (Prokaryotes > Bacteria > Deinococcota > Deinococcus)
The steps and any description are KEGG's general ones. This genome's genes are matched to them by orthology.
Only part of this genome's gene assignments is listed here.
Class: Human Diseases > Drug resistance: antimicrobial

[Genes]
mraY (DAETH_21970): phospho-N-acetylmuramoyl-pentapeptide-transferase [K01000; EC 2.7.8.13]
alr (DAETH_22110): alanine racemase [K01775; EC 5.1.1.1]
ddl (DAETH_01410): D-alanine--D-alanine ligase [K01921; EC 6.3.2.4]
DAETH_24540: UDP-N-acetylmuramoyl-tripeptide--D-alanyl-D-alanine ligase [K01929; EC 6.3.2.10]
murG (DAETH_07210): UDP-N-acetylglucosamine--N-acetylmuramyl-(pentapeptide) pyrophosphoryl-undecaprenol N-acetylglucosamine transferase [K02563; EC 2.4.1.227]
